Organism: Homo sapiens
Evidence: text mining, prediction, high-throughput screens or automatic expansion of pathway diagrams; not curated as such by hand

Text-mined or predicted regulation:
GLI2 (Transcription activator GLI2) represses transcription of [this gene product] [TFactS, DoRothEA confidence D; PMID 14691458]
Transcription factors without a cited paper, each regulates transcription of [this gene product]: ARNT, GATA6, NME2, NR1H2, PAX8, PPARG, TCF4 [ReMap, DoRothEA confidence D]; CDX2 [HOCOMOCO, ReMap, DoRothEA confidence C]; CEBPA, CTCF, EGR1, FOXA1, GATA3, HNF4A, STAT1, TFAP2C, TP53 [PAZAR, DoRothEA confidence D]; SOX11 [JASPAR, ReMap, DoRothEA confidence C]

Target: ATP10B
Identifier: O94823
Protein name: Phospholipid-transporting ATPase VB